EMBL GEMs Cupriavidus necator N 1: Valine, leucine and isoleucine degradation
Organism: Cupriavidus necator N 1
7 reactions and 9 genes.
The model file names no subsystems; reactions are grouped by the subsystem or pathway that their identifiers have in BiGG, VMH, KEGG or MetaCyc, so a group may be only a fragment of its pathway.

reaction | equation | compartment | EC | gene rule | PMID
3-hydroxyacyl-CoA dehydratase (3-hydroxyisobutyryl-CoA) (mitochondria) | H2O + 2-Methylprop-2-enoyl-CoA -> (S)-3-Hydroxyisobutyryl-CoA | cytosol | 4.2.1.17 | - | -
2 Methylprop 2 enoyl CoA  2 Methylbut 2 enoyl CoA | H2O + Trans-2-Methylbut-2-enoyl-CoA <-> (S)-3-Hydroxy-2-methylbutyryl-CoA | cytosol | 4.2.1.17 | WP_013959413.1 or WP_013959545.1 | -
3 hydroxyacyl CoA dehydrogenase  2 Methylacetoacetyl CoA | NAD+ + (S)-3-Hydroxy-2-methylbutyryl-CoA <-> H+ + NADH + 2-Methyl-3-acetoacetyl-CoA | cytosol | 1.1.1.35 | WP_013955549.1 | -
2-Methylacetyl-CoA thiolase | CoA + 2-Methyl-3-acetoacetyl-CoA -> Acetyl-CoA + Propanoyl-CoA | cytosol | 2.3.1.9 | WP_013956452.1 or WP_041227734.1 | -
2-oxoisovalerate dehydrogenase (acylating; 4-methyl-2-oxopentaoate) | 4-Methyl-2-oxopentanoate + CoA + NAD+ -> CO2 + NADH + Isovaleryl-CoA | cytosol | 1.2.1.25 | WP_013952281.1 and WP_013953834.1 and WP_013953835.1 and WP_013953836.1 | -
2-oxoisovalerate dehydrogenase (acylating; 3-methyl-2-oxobutanoate) | 3-Methyl-2-oxobutanoate + CoA + NAD+ -> CO2 + NADH + Isobutyryl-CoA | cytosol | 1.2.1.25 | WP_013952281.1 and WP_013953834.1 and WP_013953835.1 and WP_013953836.1 | -
2-oxoisovalerate dehydrogenase (acylating; 3-methyl-2-oxopentanoate) | (S)-3-Methyl-2-oxopentanoate + CoA + NAD+ -> CO2 + NADH + 2-Methylbutanoyl-CoA | cytosol | 1.2.1.25 | WP_013952281.1 and WP_013953834.1 and WP_013953835.1 and WP_013953836.1 | -